Prephenate biosynthesis in Cohnella zeiphila

Class: Metabolic intermediate biosynthesis. Proteins placed by automatic annotation (unreviewed entries).

Sub-pathway: prephenate from chorismate
Step 1 of 1: chorismate mutase (EC 5.4.99.5). Genes: aroH (H7C18_33045, A0A7X0SV77)
  chorismate = prephenate [RHEA:13897]
